# Protein biosynthesis > ribosome biogenesis > small ribosomal subunit (SSU) > SSU proteome > component RPS30

Organism: Chenopodium quinoa
Source: MapMan bin assignment (PLAZA 5.0)

Genes assigned to this bin (1):
- AUR62001075

Identifier: 17.1.3.1.32
Parent bin: Protein biosynthesis > ribosome biogenesis > small ribosomal subunit (SSU) > SSU proteome
